EMBL GEMs Capnocytophaga canimorsus Cc5: Transport, Outer Membrane Porin
Organism: Capnocytophaga canimorsus Cc5
48 reactions and 1 gene.
The model file names no subsystems; reactions are grouped by the subsystem or pathway that their identifiers have in BiGG, VMH, KEGG or MetaCyc, so a group may be only a fragment of its pathway.

- Acetate [extracellular space] <=> Acetate [periplasm]. Acetate transport via diffusion (extracellular to periplasm), encoded by WP_013996409.1.
- N-Acetyl-D-glucosamine(anhydrous)N-Acetylmuramic acid [extracellular space] <=> N-Acetyl-D-glucosamine(anhydrous)N-Acetylmuramic acid [periplasm]. GlcNAc-anhMurNAc transport via diffusion (extracellular to periplasm), no gene assigned.
- Butyrate (n-C4:0) [extracellular space] <=> Butyrate (n-C4:0) [periplasm]. Butyrate transport via diffusion (extracellular to periplasm), encoded by WP_013996409.1.
- Calcium [extracellular space] <=> Calcium [periplasm]. Calcium (Ca+2) transport via diffusion (extracellular to periplasm) (EC 3.6.3.8), encoded by WP_013996409.1.
- Cadmium [extracellular space] <=> Cadmium [periplasm]. Cadmium (Cd+2) transport via diffusion (extracellular to periplasm), encoded by WP_013996409.1.
- Chloride [extracellular space] <=> Chloride [periplasm]. Chloride (Cl-1) transport via diffusion (extracellular to periplasm), encoded by WP_013996409.1.
- CO2 [extracellular space] <=> CO2 [periplasm]. CO2 transport via diffusion (extracellular to periplasm), encoded by WP_013996409.1.
- Co2+ [extracellular space] <=> Co2+ [periplasm]. Cobalt (Co+2) transport via diffusion (extracellular to periplasm), encoded by WP_013996409.1.
- Cu2+ [extracellular space] <=> Cu2+ [periplasm]. Copper (Cu+2) transport via diffusion (extracellular to periplasm), encoded by WP_013996409.1.
- Ethanol [extracellular space] <=> Ethanol [periplasm]. Ethanol transport via diffusion (extracellular to periplasm), encoded by WP_013996409.1.
- Formaldehyde [extracellular space] <=> Formaldehyde [periplasm]. Formaldehyde transport via diffusion (extracellular to periplasm), no gene assigned.
- Fe2+ [extracellular space] <=> Fe2+ [periplasm]. Iron (II) transport via diffusion (extracellular to periplasm), encoded by WP_013996409.1.
- Fe3+ [extracellular space] <=> Fe3+ [periplasm]. Iron (III) transport via diffusion (extracellular to periplasm), encoded by WP_013996409.1.
- Formate [extracellular space] <=> Formate [periplasm]. Formate transport via diffusion (extracellular to periplasm), encoded by WP_013996409.1.
- Sn-Glycero-3-phosphoethanolamine [extracellular space] <=> Sn-Glycero-3-phosphoethanolamine [periplasm]. Glycero-3-phosphoethanolamine transport via diffusion (extracellular to periplasm), no gene assigned.
- Glycerophosphoglycerol [extracellular space] <=> Glycerophosphoglycerol [periplasm]. Glycerophoglycerol transport via diffusion (extracellular to periplasm), no gene assigned.
- D-Glucuronate [extracellular space] <=> D-Glucuronate [periplasm]. D-glucuronat transport via diffusion (extracellular to periplasm), encoded by WP_013996409.1.
- L-Glutamine [extracellular space] <=> L-Glutamine [periplasm]. L-glutamine transport via diffusion (extracellular to periplasm), no gene assigned.
- Glycolate [extracellular space] <=> Glycolate [periplasm]. Glycolate transport via diffusion (extracellular to periplasm), no gene assigned.
- Glycerol [extracellular space] <=> Glycerol [periplasm]. Glycerol transport via diffusion (extracellular to periplasm), encoded by WP_013996409.1.
- H2O [extracellular space] <=> H2O [periplasm]. H2O transport via diffusion (extracellular to periplasm), encoded by WP_013996409.1 (can also be spontaneous).
- H2 [extracellular space] <=> H2 [periplasm]. Hydrogen transport via diffusion (extracellular to periplasm), encoded by WP_013996409.1.
- H+ [extracellular space] <=> H+ [periplasm]. Proton transport via diffusion (extracellular to periplasm), encoded by WP_013996409.1.
- Hypoxanthine [extracellular space] <=> Hypoxanthine [periplasm]. Hypoxanthine transport via diffusion (extracellular to periplasm), encoded by WP_013996409.1.
- L-Isoleucine [extracellular space] <=> L-Isoleucine [periplasm]. L-isoleucine transport via diffusion (extracellular to periplasm), encoded by WP_013996409.1.
- Myo-Inositol [extracellular space] <=> Myo-Inositol [periplasm]. Inositol transport via diffusion (extracellular to periplasm), no gene assigned.
- L-alanine-D-glutamate [extracellular space] <=> L-alanine-D-glutamate [periplasm]. L-alanyl-D-glutamate transport via diffusion (extracellular to periplasm), no gene assigned.
- L-alanine-L-glutamate [extracellular space] <=> L-alanine-L-glutamate [periplasm]. L-alanyl-L-glutamate transport via diffusion (extracellular to periplasm), no gene assigned.
- L-Leucine [extracellular space] <=> L-Leucine [periplasm]. L-leucine transport via diffusion (extracellular to periplasm), encoded by WP_013996409.1.
- L-Lysine [extracellular space] <=> L-Lysine [periplasm]. L-lysine transport via diffusion (extracellular to periplasm), encoded by WP_013996409.1.
- Methanol [extracellular space] <=> Methanol [periplasm]. Methanol transport via diffusion (extracellular to periplasm), encoded by WP_013996409.1.
- Magnesium [extracellular space] <=> Magnesium [periplasm]. Magnesium (Mg+2) transport via diffusion (extracellular to periplasm), encoded by WP_013996409.1.
- Mn2+ [extracellular space] <=> Mn2+ [periplasm]. Manganese (Mn+2) transport via diffusion (extracellular to periplasm), encoded by WP_013996409.1.
- Sodium [extracellular space] <=> Sodium [periplasm]. Sodium transport via diffusion (extracellular to periplasm), encoded by WP_013996409.1.
- Ammonium [extracellular space] <=> Ammonium [periplasm]. Ammonia transport via diffusion (extracellular to periplasm), encoded by WP_013996409.1 (can also be spontaneous).
- Nickel [extracellular space] <=> Nickel [periplasm]. Nickel transport via diffusion (extracellular to periplasm), encoded by WP_013996409.1.
- Nitrite [extracellular space] <=> Nitrite [periplasm]. Nitrite transport via diffusion (extracellular to periplasm), encoded by WP_013996409.1.
- Nitrate [extracellular space] <=> Nitrate [periplasm]. Nitrate transport via diffusion (extracellular to periplasm), encoded by WP_013996409.1.
- Phosphate [extracellular space] <=> Phosphate [periplasm]. Phosphate transport via diffusion (extracellular to periplasm), encoded by WP_013996409.1.
- Propionate (n-C3:0) [extracellular space] <=> Propionate (n-C3:0) [periplasm]. Propionate transport via diffusion, encoded by WP_013996409.1.
- L-Prolinylglycine [extracellular space] <=> L-Prolinylglycine [periplasm]. L-Prolinylglycine transport via diffusion (extracellular to periplasm), no gene assigned.
- Pyruvate [extracellular space] <=> Pyruvate [periplasm]. Pyruvate transport via diffusion (extracellular to periplasm), encoded by WP_013996409.1.
- Sulfate [extracellular space] <=> Sulfate [periplasm]. Sulfate transport via diffusion (extracellular to periplasm), encoded by WP_013996409.1.
- Succinate [extracellular space] <=> Succinate [periplasm]. Succinate transport via diffusion (extracellular to periplasm), no gene assigned.
- Tetrathionate [extracellular space] <=> Tetrathionate [periplasm]. Tetrathionate transport via diffusion extracellular to periplasm, no gene assigned.
- Thiosulfate [extracellular space] <=> Thiosulfate [periplasm]. Thiosulfate transport via diffusion (extracellular to periplasm), encoded by WP_013996409.1.
- UDP-D-glucuronate [extracellular space] <=> UDP-D-glucuronate [periplasm]. UDP-D-glucuronate transport via diffusion (extracellular to periplasm), no gene assigned.
- Zinc [extracellular space] <=> Zinc [periplasm]. Zinc (Zn+2) transport via diffusion (extracellular to periplasm), encoded by WP_013996409.1.